Toluene degradation - Streptomyces tuirus
KEGG pathway stui00623
Organism: Streptomyces tuirus (Prokaryotes > Bacteria > Actinomycetota > Streptomyces)
Projected from a reference pathway through KEGG orthologs, so not all of it need apply to this organism.
Class: Metabolism > Xenobiotics biodegradation and metabolism

Reactions:
  Benzaldehyde => Benzoate. Benzaldehyde + NAD+ + H2O <=> Benzoate + NADH + H+ (R01419, EC 1.2.1.28). Catalysed by benzaldehyde dehydrogenase (NAD): GCM10017668_05910, GCM10017668_69140.
  3-Hydroxybenzaldehyde => 3-Hydroxybenzoate. 3-Hydroxybenzaldehyde + NAD+ + H2O <=> 3-Hydroxybenzoate + NADH + H+ (R07667, EC 1.2.1.28). Catalysed by benzaldehyde dehydrogenase (NAD): GCM10017668_05910, GCM10017668_69140.
  4-Hydroxybenzaldehyde => 4-Hydroxybenzoate. 4-Hydroxybenzaldehyde + NAD+ + H2O <=> 4-Hydroxybenzoate + NADH + H+ (R01293, EC 1.2.1.28). Catalysed by benzaldehyde dehydrogenase (NAD): GCM10017668_05910, GCM10017668_69140.
  2-Chloro-5-methylmaleylacetate => 5-Methylmaleylacetate. 2-Chloro-5-methylmaleylacetate + NADH + H+ <=> 5-Methylmaleylacetate + NAD+ + Hydrochloric acid (R09223, EC 1.3.1.32). Catalysed by maleylacetate reductase: GCM10017668_59560.
  5-Methylmaleylacetate => 2-Methyl-3-oxoadipate. 5-Methylmaleylacetate + NADH + H+ <=> 2-Methyl-3-oxoadipate + NAD+ (R09224, EC 1.3.1.32). Catalysed by maleylacetate reductase: GCM10017668_59560.
